TCA cycle in Legionella longbeachae NSW150
Subsystem of EMBL GEMs Legionella longbeachae NSW150, a genome-scale metabolic model of Legionella longbeachae NSW150. It holds 3 reactions and 2 genes.
The model file names no subsystems; reactions are grouped by the subsystem or pathway that their identifiers have in BiGG, VMH, KEGG or MetaCyc, so a group may be only a fragment of its pathway.

1. 2-oxoglutarate synthase (rev), EC 1.2.7.3
   2-Oxoglutarate + CoA + H+ + Oxidized ferredoxin => CO2 + Succinyl-CoA + Reduced ferredoxin  (cytosol)

2. Pyruvate dehydrogenase (dihydrolipoamide dehydrogenase) reversible, EC 1.8.1.4
   NAD+ + Dihydrolipoamide => H+ + NADH + Lipoamide  (cytosol)
   Genes: LLO_RS15045 [WP_003634895_1]

3. Oxoglutarate dehydrogenase (lipoamide), EC 1.2.4.2
   2-Oxoglutarate + H+ + Lipoamide <=> CO2 + S Succinyldihydrolipoamide  (cytosol)
   Genes: LLO_RS02045 [WP_012978785_1]